Pathway: Valine, leucine and isoleucine degradation - Streptomyces lavendulae subsp. lavendulae
KEGG pathway slx00280
Organism: Streptomyces lavendulae subsp. lavendulae (Prokaryotes > Bacteria > Actinomycetota > Streptomyces)
Derived from the reference map by orthology, which does not show that the pathway is active here.
Class: Metabolism > Amino acid metabolism

[Propanoyl-CoA metabolism, propanoyl-CoA => succinyl-CoA (module M00741, complete in this genome)]
1) Propanoyl-CoA => (S)-Methylmalonyl-CoA. ATP + Propanoyl-CoA + HCO3- <=> ADP + Orthophosphate + (S)-Methylmalonyl-CoA (R01859, EC 6.4.1.3). Catalysed by acetyl-CoA/propionyl-CoA/long-chain acyl-CoA carboxylase, biotin carboxylase, biotin carboxyl carrier protein: accC (SLAV_14935); propionyl-CoA/long-chain acyl-CoA carboxylase carboxyl transferase subunit: accD3 (SLAV_14910); acyl-CoA carboxylase epsilon subunit: SLAV_14915.
2) (S)-Methylmalonyl-CoA <=> (R)-Methylmalonyl-CoA. (R)-Methylmalonyl-CoA <=> (S)-Methylmalonyl-CoA (R02765, EC 5.1.99.1). Catalysed by methylmalonyl-CoA/ethylmalonyl-CoA epimerase: SLAV_12795.
3) (R)-Methylmalonyl-CoA <=> Succinyl-CoA (R00833, EC 5.4.99.2). Catalysed by methylmalonyl-CoA mutase: mutA (SLAV_10320), mutB2 (SLAV_10325); methylmalonyl-CoA mutase, N-terminal domain: scpA2 (SLAV_15165).

[Leucine degradation, leucine => acetoacetate + acetyl-CoA (module M00036, partly present)]
1) L-Leucine <=> 4-Methyl-2-oxopentanoate. L-Leucine + 2-Oxoglutarate <=> 4-Methyl-2-oxopentanoate + L-Glutamate (R01090, EC 2.6.1.42). Catalysed by branched-chain amino acid aminotransferase: ilvE1 (SLAV_12095), ilvE2 (SLAV_29105), ilvE3 (SLAV_29760).
2) 4-Methyl-2-oxopentanoate + Enzyme N6-(lipoyl)lysine => [Dihydrolipoyllysine-residue (2-methylpropanoyl)transferase] S-(3-methylbutanoyl)dihydrolipoyllysine. 4-Methyl-2-oxopentanoate + Thiamin diphosphate <=> 3-Methyl-1-hydroxybutyl-ThPP + CO2 (R07601, EC 1.2.4.4). Catalysed by 2-oxoisovalerate dehydrogenase E1 component subunit alpha: bkdA1 (SLAV_19495), bkdA2 (SLAV_19580); 2-oxoisovalerate dehydrogenase E1 component subunit beta: bkdB1 (SLAV_19500), bkdB2 (SLAV_19585). Then: 3-Methyl-1-hydroxybutyl-ThPP + Enzyme N6-(lipoyl)lysine <=> [Dihydrolipoyllysine-residue (2-methylpropanoyl)transferase] S-(3-methylbutanoyl)dihydrolipoyllysine + Thiamin diphosphate (R07602, EC 1.2.4.4). Catalysed by 2-oxoisovalerate dehydrogenase E1 component subunit alpha: bkdA1, bkdA2; 2-oxoisovalerate dehydrogenase E1 component subunit beta: bkdB1, bkdB2.
3) [Dihydrolipoyllysine-residue (2-methylpropanoyl)transferase] S-(3-methylbutanoyl)dihydrolipoyllysine => 3-Methylbutanoyl-CoA + Enzyme N6-(dihydrolipoyl)lysine. 3-Methylbutanoyl-CoA + Enzyme N6-(dihydrolipoyl)lysine <=> CoA + [Dihydrolipoyllysine-residue (2-methylpropanoyl)transferase] S-(3-methylbutanoyl)dihydrolipoyllysine (R04097, EC 2.3.1.168). Catalysed by 2-oxoisovalerate dehydrogenase E2 component (dihydrolipoyl transacylase): bkdC (SLAV_19505), pdhC (SLAV_19590).
4) Enzyme N6-(dihydrolipoyl)lysine => Enzyme N6-(lipoyl)lysine. Enzyme N6-(dihydrolipoyl)lysine + NAD+ <=> Enzyme N6-(lipoyl)lysine + NADH + H+ (R07618, EC 1.8.1.4). Catalysed by dihydrolipoyl dehydrogenase: pdhD (SLAV_26305), lpdC (SLAV_35195).
5) From the product of step 3: 3-Methylbutanoyl-CoA => 3-Methylcrotonyl-CoA. 3-Methylbutanoyl-CoA + FAD <=> 3-Methylcrotonyl-CoA + FADH2 (R04095, EC 1.3.8.7). Catalysed by acyl-CoA dehydrogenase: SLAV_03290, bbsG1 (SLAV_29015), bbsG2 (SLAV_34450), acrC9 (SLAV_39985).
6) 3-Methylcrotonyl-CoA => 3-Methylglutaconyl-CoA. ATP + 3-Methylcrotonyl-CoA + HCO3- <=> ADP + Orthophosphate + 3-Methylglutaconyl-CoA (R04138, EC 6.4.1.4). Catalysed by 3-methylcrotonyl-CoA carboxylase alpha subunit: accA2 (SLAV_23950); 3-methylcrotonyl-CoA carboxylase beta subunit: SLAV_23955.
7) 3-Methylglutaconyl-CoA <=> (S)-3-Hydroxy-3-methylglutaryl-CoA. Reaction R02085. No gene is listed for this step.
8) (S)-3-Hydroxy-3-methylglutaryl-CoA => Acetoacetate. (S)-3-Hydroxy-3-methylglutaryl-CoA <=> Acetyl-CoA + Acetoacetate (R01360, EC 4.1.3.4). Catalysed by hydroxymethylglutaryl-CoA lyase: yngG (SLAV_23945).

[Further reactions]
- 3-Methyl-2-oxobutanoic acid + Thiamin diphosphate => 2-Methyl-1-hydroxypropyl-ThPP. 3-Methyl-2-oxobutanoic acid + Thiamin diphosphate <=> 2-Methyl-1-hydroxypropyl-ThPP + CO2 (R07599, EC 1.2.4.4). Catalysed by 2-oxoisovalerate dehydrogenase E1 component subunit alpha: bkdA1, bkdA2; 2-oxoisovalerate dehydrogenase E1 component subunit beta: bkdB1, bkdB2.
- 2-Methyl-1-hydroxypropyl-ThPP + Enzyme N6-(lipoyl)lysine <=> [Dihydrolipoyllysine-residue (2-methylpropanoyl)transferase] S-(2-methylpropanoyl)dihydrolipoyllysine + Thiamin diphosphate (R07600, EC 1.2.4.4). Catalysed by 2-oxoisovalerate dehydrogenase E1 component subunit alpha: bkdA1, bkdA2; 2-oxoisovalerate dehydrogenase E1 component subunit beta: bkdB1, bkdB2.
- (S)-3-Methyl-2-oxopentanoic acid + Thiamin diphosphate => 2-Methyl-1-hydroxybutyl-ThPP. (S)-3-Methyl-2-oxopentanoic acid + Thiamin diphosphate <=> 2-Methyl-1-hydroxybutyl-ThPP + CO2 (R07603, EC 1.2.4.4). Catalysed by 2-oxoisovalerate dehydrogenase E1 component subunit alpha: bkdA1, bkdA2; 2-oxoisovalerate dehydrogenase E1 component subunit beta: bkdB1, bkdB2.
- Enzyme N6-(lipoyl)lysine + 2-Methyl-1-hydroxybutyl-ThPP => [Dihydrolipoyllysine-residue (2-methylpropanoyl)transferase] S-(2-methylbutanoyl)dihydrolipoyllysine + Thiamin diphosphate. 2-Methyl-1-hydroxybutyl-ThPP + Enzyme N6-(lipoyl)lysine <=> [Dihydrolipoyllysine-residue (2-methylpropanoyl)transferase] S-(2-methylbutanoyl)dihydrolipoyllysine + Thiamin diphosphate (R07604, EC 1.2.4.4). Catalysed by 2-oxoisovalerate dehydrogenase E1 component subunit alpha: bkdA1, bkdA2; 2-oxoisovalerate dehydrogenase E1 component subunit beta: bkdB1, bkdB2.
- [Dihydrolipoyllysine-residue (2-methylpropanoyl)transferase] S-(2-methylbutanoyl)dihydrolipoyllysine => (S)-2-Methylbutanoyl-CoA + Enzyme N6-(dihydrolipoyl)lysine. (S)-2-Methylbutanoyl-CoA + Enzyme N6-(dihydrolipoyl)lysine <=> CoA + [Dihydrolipoyllysine-residue (2-methylpropanoyl)transferase] S-(2-methylbutanoyl)dihydrolipoyllysine (R03174, EC 2.3.1.168). Catalysed by 2-oxoisovalerate dehydrogenase E2 component (dihydrolipoyl transacylase): bkdC, pdhC.
- (S)-2-Methylbutanoyl-CoA => 2-Methylbut-2-enoyl-CoA. (S)-2-Methylbutanoyl-CoA + Acceptor <=> 2-Methylbut-2-enoyl-CoA + Reduced acceptor (R03172, EC 1.3.8.5, 1.3.8.7). Catalysed by acyl-CoA dehydrogenase: SLAV_03290, bbsG1, bbsG2, acrC9; short-chain 2-methylacyl-CoA dehydrogenase: mmgC10 (SLAV_23940).
- 2-Methylbut-2-enoyl-CoA => (2S,3S)-3-Hydroxy-2-methylbutanoyl-CoA. (2S,3S)-3-Hydroxy-2-methylbutanoyl-CoA <=> 2-Methylbut-2-enoyl-CoA + H2O (R04204, EC 4.2.1.17). Catalysed by enoyl-CoA hydratase: echA3 (SLAV_12500), echA5 (SLAV_34385); 3-hydroxyacyl-CoA dehydrogenase / enoyl-CoA hydratase / 3-hydroxybutyryl-CoA epimerase: fadJ1 (SLAV_07570).
- (2S,3S)-3-Hydroxy-2-methylbutanoyl-CoA <=> 2-Methylacetoacetyl-CoA. (2S,3S)-3-Hydroxy-2-methylbutanoyl-CoA + NAD+ <=> 2-Methylacetoacetyl-CoA + NADH + H+ (R04203, EC 1.1.1.35). Catalysed by 3-hydroxyacyl-CoA dehydrogenase / enoyl-CoA hydratase / 3-hydroxybutyryl-CoA epimerase: fadJ1.
- 2-Methylacetoacetyl-CoA => Propanoyl-CoA + Acetyl-CoA. Propanoyl-CoA + Acetyl-CoA <=> CoA + 2-Methylacetoacetyl-CoA (R00927, EC 2.3.1.16). Catalysed by acetyl-CoA acyltransferase: paaJ2 (SLAV_09930), fadA2 (SLAV_25575), pcaF1 (SLAV_25740), pcaF2 (SLAV_27285).
- Acetyl-CoA <=> Acetoacetyl-CoA. 2 Acetyl-CoA <=> CoA + Acetoacetyl-CoA (R00238, EC 2.3.1.16, 2.3.1.9). Catalysed by acetyl-CoA C-acetyltransferase: fadA2, pcaF2, fadA1 (SLAV_07575), SLAV_12790, thlA (SLAV_22655), SLAV_32990; acetyl-CoA acyltransferase: paaJ2, fadA2, pcaF1, pcaF2.
- [Dihydrolipoyllysine-residue (2-methylpropanoyl)transferase] S-(2-methylpropanoyl)dihydrolipoyllysine => 2-Methylpropanoyl-CoA + Enzyme N6-(dihydrolipoyl)lysine. 2-Methylpropanoyl-CoA + Enzyme N6-(dihydrolipoyl)lysine <=> CoA + [Dihydrolipoyllysine-residue (2-methylpropanoyl)transferase] S-(2-methylpropanoyl)dihydrolipoyllysine (R02662, EC 2.3.1.168). Catalysed by 2-oxoisovalerate dehydrogenase E2 component (dihydrolipoyl transacylase): bkdC, pdhC.
- 2-Methylpropanoyl-CoA => 2-Methylprop-2-enoyl-CoA. 2-Methylpropanoyl-CoA + Acceptor <=> 2-Methylprop-2-enoyl-CoA + Reduced acceptor (R02661, EC 1.3.8.5, 1.3.8.7). Catalysed by acyl-CoA dehydrogenase: SLAV_03290, bbsG1, bbsG2, acrC9; short-chain 2-methylacyl-CoA dehydrogenase: mmgC10.
- 2-Methylprop-2-enoyl-CoA => (S)-3-Hydroxyisobutyryl-CoA. 2-Methylprop-2-enoyl-CoA + H2O <=> (S)-3-Hydroxyisobutyryl-CoA (R04224, EC 4.2.1.17). Catalysed by enoyl-CoA hydratase: echA3, echA5; 3-hydroxyacyl-CoA dehydrogenase / enoyl-CoA hydratase / 3-hydroxybutyryl-CoA epimerase: fadJ1.
- (S)-3-Hydroxyisobutyrate <=> (S)-Methylmalonate semialdehyde. (S)-3-Hydroxyisobutyrate + NAD+ <=> (S)-Methylmalonate semialdehyde + NADH + H+ (R05066, EC 1.1.1.31). Catalysed by 3-hydroxyisobutyrate dehydrogenase: mmsB2 (SLAV_34390).
- (S)-Methylmalonate semialdehyde => Methylmalonate. (S)-Methylmalonate semialdehyde + NAD+ + H2O <=> Methylmalonate + NADH + H+ (R03869, EC 1.2.1.3). Catalysed by aldehyde dehydrogenase (NAD+): aldA (SLAV_15000), yfmT (SLAV_20955), geoB (SLAV_25615), ald2 (SLAV_28940), puuC (SLAV_30305).
- 3-Methylcrotonyl-CoA <=> 3-Hydroxyisovaleryl-CoA. 3-Hydroxyisovaleryl-CoA <=> 3-Methylcrotonyl-CoA + H2O (R04137, EC 4.2.1.17). Catalysed by enoyl-CoA hydratase: echA3, echA5; 3-hydroxyacyl-CoA dehydrogenase / enoyl-CoA hydratase / 3-hydroxybutyryl-CoA epimerase: fadJ1.
- Acetoacetate => Acetoacetyl-CoA. ATP + Acetoacetate + CoA <=> AMP + Diphosphate + Acetoacetyl-CoA (R01357, EC 6.2.1.16). Catalysed by acetoacetyl-CoA synthetase: acsA2 (SLAV_30785).
- L-Valine <=> 3-Methyl-2-oxobutanoic acid. L-Valine + 2-Oxoglutarate <=> 3-Methyl-2-oxobutanoic acid + L-Glutamate (R01214, EC 2.6.1.42). Catalysed by branched-chain amino acid aminotransferase: ilvE1, ilvE2, ilvE3.
- L-Valine <=> 3-Methyl-2-oxobutanoic acid. L-Valine + H2O + NAD+ <=> 3-Methyl-2-oxobutanoic acid + Ammonia + NADH + H+ (R01434, EC 1.4.1.23). Catalysed by valine dehydrogenase (NAD+): vdh2 (SLAV_18280).
- 2-Methyl-3-oxopropanoate => Propanoyl-CoA. 2-Methyl-3-oxopropanoate + CoA + NAD+ <=> Propanoyl-CoA + CO2 + NADH + H+ (R00922, EC 1.2.1.27). Catalysed by malonate-semialdehyde dehydrogenase (acetylating) / methylmalonate-semialdehyde dehydrogenase: mmsA (SLAV_24100).
- L-Isoleucine <=> (S)-3-Methyl-2-oxopentanoic acid. L-Isoleucine + 2-Oxoglutarate <=> (S)-3-Methyl-2-oxopentanoic acid + L-Glutamate (R02199, EC 2.6.1.42). Catalysed by branched-chain amino acid aminotransferase: ilvE1, ilvE2, ilvE3.
- L-3-Aminoisobutanoate <=> (S)-Methylmalonate semialdehyde. L-Alanine + (S)-Methylmalonate semialdehyde <=> Pyruvate + L-3-Aminoisobutanoate (R04187, EC 2.6.1.18). Catalysed by beta-alanine--pyruvate transaminase: bioA2 (SLAV_34780).
- L-3-Aminoisobutanoate <=> (S)-Methylmalonate semialdehyde. L-3-Aminoisobutanoate + 2-Oxoglutarate <=> (S)-Methylmalonate semialdehyde + L-Glutamate (R04188, EC 2.6.1.22). Catalysed by 4-aminobutyrate aminotransferase / (S)-3-amino-2-methylpropionate transaminase / 5-aminovalerate transaminase: gabT (SLAV_11445).

[Modules complete in this genome]
- Propanoyl-CoA metabolism, propanoyl-CoA => succinyl-CoA (M00741)
